Resistin as a regulator of inflammation
Organism: Bos taurus. WikiPathways WP4481.
This pathway was inferred from Homo sapiens pathway WP4481.gpml (WP4481_r121702) with a 97.0% conversion rate.
Classified as: altered regulatory pathway; disease by infectious agent

Resistin induced intracellular signaling pathways. No receptor for resistin has yet been identified. Resistin induces NF-kB activity. Resistin increases the cytosolic Ca concentration via both PLC activation, leading to the release of Ca from intracellular pools, such as the endoplasmic reticulum, and Ca influx from the extracellular environment. Activation of the abovementioned signaling pathways via resistin suggests that it has proinflammatory potential.

How the pathway is wired (the order is not curated; it follows the arrows of the diagram):
1. MAPK3:MAPK1 complex -> DNA [nucleus]
2. DNA [nucleus] -> (IL6, CXCL8, TNF, IL12B, IL12A)
3. MAPK14 -> DNA [nucleus]
4. CHUK:IKBKB:IKBKG complex -> NFKBIA:RELA:NFKB1 complex
5. NFKBIA:RELA:NFKB1 complex -> NFKB1:RELA complex
6. NFKBIA:RELA:NFKB1 complex -> NFKBIA
7. NFKB1:RELA complex -> NFKB1:RELA complex
8. PIK3CA:PIK3CB:PIK3CD:PIK3CG complex -> AKT1:AKT2:AKT3 complex
9. AKT1:AKT2:AKT3 complex -> DNA [nucleus]
10. ITPR1 [endoplasmic reticulum] -> Ca2+

Also drawn, without a connecting line: IL12A; IL6; IL12B; CXCL8; TNF

Members (33): MAPK3, MAPK1, PIK3CA, PIK3CB, PIK3CD, PIK3CG, AKT1, AKT2, AKT3, NFKB1, NFKBIA, PLCB1, PLCB2, PLCB3, PLCB4, PLCG1, PLCG2, PLCD1, PLCD4, PLCD3, PLCE1, IL6, CXCL8, TNF, IL12B, IL12A, CHUK, IKBKB, IKBKG, RELA, ITPR1, MAPK14, RETN

Diagram labels: Ca2+; Calcium channel; Unknown receptor; Cytosol; MAPK Cascade; IP3; Nucleus; Endoplasmic reticulum
References:
- Filková M et al. (2009) The role of resistin as a regulator of inflammation: Implications for various human pathologies. Clin Immunol. PMID 19740705
- Gilmore TD (2006) Introduction to NF-kappaB: players, pathways, perspectives. Oncogene. PMID 17072321